7,8-dihydroneopterin triphosphate biosynthesis in Lactobacillus delbrueckii subsp. bulgaricus ATCC 11842 = JCM 1002

Class: Cofactor biosynthesis. Proteins placed by automatic annotation (unreviewed entries).

Sub-pathway: 7,8-dihydroneopterin triphosphate from GTP
Step 1 of 1: GTP cyclohydrolase I (EC 3.5.4.16); 2-amino-4-hydroxy-6-hydroxymethyldihydropteridine diphosphokinase (EC 2.7.6.3). Genes: folKE (Ldb0247, Q1GBX8)
  GTP + H2O = 7,8-dihydroneopterin 3'-triphosphate + formate + H(+) [RHEA:17473]
  6-hydroxymethyl-7,8-dihydropterin + ATP = (7,8-dihydropterin-6-yl)methyl diphosphate + AMP + H(+) [RHEA:11412]
